Regulon: C.cajan_36170 targets
Species: Cajanus cajan
Database: PlantRegMap
Method: promoter scan with the factor's binding motif, no further support

Genes with the motif in their promoter (808):
C.cajan_00066, C.cajan_00277, C.cajan_00278, C.cajan_00291, C.cajan_00343, C.cajan_00359, C.cajan_00377, C.cajan_00391, C.cajan_00396, C.cajan_00415, C.cajan_00483, C.cajan_00530, C.cajan_00570, C.cajan_00593, C.cajan_00795, C.cajan_00966, C.cajan_01069, C.cajan_01347, C.cajan_01383, C.cajan_01407, C.cajan_01414, C.cajan_01415, C.cajan_01459, C.cajan_01517, C.cajan_01596,
C.cajan_01712, C.cajan_01719, C.cajan_01724, C.cajan_01821, C.cajan_02055, C.cajan_02301, C.cajan_02328, C.cajan_02391, C.cajan_02496, C.cajan_02641, C.cajan_02644, C.cajan_02720, C.cajan_02870, C.cajan_02930, C.cajan_02932, C.cajan_02971, C.cajan_02996, C.cajan_03107, C.cajan_03178, C.cajan_03206, C.cajan_03255, C.cajan_03274, C.cajan_03283, C.cajan_03324, C.cajan_03584,
C.cajan_03653, C.cajan_03682, C.cajan_03871, C.cajan_03946, C.cajan_04007, C.cajan_04046, C.cajan_04066, C.cajan_04107, C.cajan_04138, C.cajan_04274, C.cajan_04302, C.cajan_04395, C.cajan_04419, C.cajan_04423, C.cajan_04428, C.cajan_04475, C.cajan_04494, C.cajan_04524, C.cajan_04567, C.cajan_04740, C.cajan_04829, C.cajan_04832, C.cajan_04907, C.cajan_04909, C.cajan_05027,
C.cajan_05055, C.cajan_05134, C.cajan_05136, C.cajan_05203, C.cajan_05233, C.cajan_05257, C.cajan_05300, C.cajan_05320, C.cajan_05386, C.cajan_05513, C.cajan_05564, C.cajan_05595, C.cajan_05632, C.cajan_05633, C.cajan_05683, C.cajan_05717, C.cajan_05752, C.cajan_05840, C.cajan_06092, C.cajan_06142, C.cajan_06291, C.cajan_06501, C.cajan_06611, C.cajan_06641, C.cajan_06653,
C.cajan_06691, C.cajan_06698, C.cajan_06707, C.cajan_06723, C.cajan_06969, C.cajan_07005, C.cajan_07039, C.cajan_07051, C.cajan_07061, C.cajan_07081, C.cajan_07099, C.cajan_07288, C.cajan_07326, C.cajan_07396, C.cajan_07437, C.cajan_07444, C.cajan_07450, C.cajan_07483, C.cajan_07511, C.cajan_07517, C.cajan_07565, C.cajan_07588, C.cajan_07613, C.cajan_07642, C.cajan_07643,
C.cajan_07650, C.cajan_07655, C.cajan_07689, C.cajan_07706, C.cajan_07720, C.cajan_07936, C.cajan_08054, C.cajan_08069, C.cajan_08106, C.cajan_08285, C.cajan_08349, C.cajan_08431, C.cajan_08488, C.cajan_08501, C.cajan_08530, C.cajan_08663, C.cajan_08683, C.cajan_08684, C.cajan_08689, C.cajan_08692, C.cajan_08793, C.cajan_08833, C.cajan_08897, C.cajan_08929, C.cajan_08935,
C.cajan_09069, C.cajan_09085, C.cajan_09101, C.cajan_09195, C.cajan_09238, C.cajan_09333, C.cajan_09448, C.cajan_09494, C.cajan_09495, C.cajan_09638, C.cajan_09640, C.cajan_09792, C.cajan_09820, C.cajan_09840, C.cajan_09938, C.cajan_09974, C.cajan_09979, C.cajan_10031, C.cajan_10083, C.cajan_10084, C.cajan_10336, C.cajan_10339, C.cajan_10366, C.cajan_10401, C.cajan_10421,
C.cajan_10424, C.cajan_10425, C.cajan_10426, C.cajan_10429, C.cajan_10430, C.cajan_10509, C.cajan_10538, C.cajan_10542, C.cajan_10546, C.cajan_10582, C.cajan_10601, C.cajan_10615, C.cajan_10619, C.cajan_10651, C.cajan_10747, C.cajan_10758, C.cajan_10798, C.cajan_10861, C.cajan_10990, C.cajan_10993, C.cajan_11069, C.cajan_11077, C.cajan_11087, C.cajan_11092, C.cajan_11145,
C.cajan_11159, C.cajan_11179, C.cajan_11217, C.cajan_11218, C.cajan_11255, C.cajan_11256, C.cajan_11388, C.cajan_11465, C.cajan_11476, C.cajan_11491, C.cajan_11504, C.cajan_11516, C.cajan_11519, C.cajan_11526, C.cajan_11530, C.cajan_11678, C.cajan_11761, C.cajan_11762, C.cajan_11764, C.cajan_11767, C.cajan_11890, C.cajan_11896, C.cajan_11901, C.cajan_11917, C.cajan_11941,
C.cajan_11945, C.cajan_12066, C.cajan_12072, C.cajan_12101, C.cajan_12159, C.cajan_12214, C.cajan_12348, C.cajan_12352, C.cajan_12406, C.cajan_12410, C.cajan_12536, C.cajan_12544, C.cajan_12549, C.cajan_12578, C.cajan_12601, C.cajan_12612, C.cajan_12621, C.cajan_12664, C.cajan_12703, C.cajan_12755, C.cajan_12807, C.cajan_12931, C.cajan_12937, C.cajan_13017, C.cajan_13034,
C.cajan_13065, C.cajan_13090, C.cajan_13119, C.cajan_13148, C.cajan_13246, C.cajan_13272, C.cajan_13365, C.cajan_13474, C.cajan_13515, C.cajan_13557, C.cajan_13614, C.cajan_13739, C.cajan_13767, C.cajan_14024, C.cajan_14028, C.cajan_14066, C.cajan_14195, C.cajan_14367, C.cajan_14482, C.cajan_14597, C.cajan_14607, C.cajan_14613, C.cajan_14808, C.cajan_14909, C.cajan_14931,
C.cajan_14955, C.cajan_14962, C.cajan_15064, C.cajan_15072, C.cajan_15073, C.cajan_15118, C.cajan_15248, C.cajan_15266, C.cajan_15267, C.cajan_15312, C.cajan_15403, C.cajan_15430, C.cajan_15442, C.cajan_15539, C.cajan_15632, C.cajan_15713, C.cajan_15832, C.cajan_15835, C.cajan_15999, C.cajan_16066, C.cajan_16075, C.cajan_16299, C.cajan_16380, C.cajan_16452, C.cajan_16568,
C.cajan_16627, C.cajan_16706, C.cajan_16783, C.cajan_16821, C.cajan_16916, C.cajan_16976, C.cajan_17056, C.cajan_17139, C.cajan_17251, C.cajan_17252, C.cajan_17260, C.cajan_17332, C.cajan_17472, C.cajan_17612, C.cajan_17664, C.cajan_17714, C.cajan_17830, C.cajan_17928, C.cajan_17968, C.cajan_18054, C.cajan_18153, C.cajan_18215, C.cajan_18235, C.cajan_18243, C.cajan_18271,
C.cajan_18294, C.cajan_18298, C.cajan_18329, C.cajan_18363, C.cajan_18432, C.cajan_18506, C.cajan_18511, C.cajan_18595, C.cajan_18685, C.cajan_18692, C.cajan_18693, C.cajan_18728, C.cajan_18743, C.cajan_18809, C.cajan_18906, C.cajan_19121, C.cajan_19141, C.cajan_19165, C.cajan_19172, C.cajan_19179, C.cajan_19226, C.cajan_19241, C.cajan_19249, C.cajan_19416, C.cajan_19445,
C.cajan_19451, C.cajan_19705, C.cajan_19712, C.cajan_19747, C.cajan_19748, C.cajan_19755, C.cajan_19784, C.cajan_19891, C.cajan_19939, C.cajan_19952, C.cajan_19963, C.cajan_19968, C.cajan_20005, C.cajan_20020, C.cajan_20071, C.cajan_20114, C.cajan_20175, C.cajan_20195, C.cajan_20245, C.cajan_20307, C.cajan_20340, C.cajan_20356, C.cajan_20402, C.cajan_20439, C.cajan_20517,
C.cajan_20601, C.cajan_20627, C.cajan_20804, C.cajan_21013, C.cajan_21040, C.cajan_21089, C.cajan_21108, C.cajan_21149, C.cajan_21159, C.cajan_21191, C.cajan_21230, C.cajan_21306, C.cajan_21336, C.cajan_21337, C.cajan_21373, C.cajan_21424, C.cajan_21431, C.cajan_21466, C.cajan_21519, C.cajan_21633, C.cajan_21672, C.cajan_21685, C.cajan_21697, C.cajan_21698, C.cajan_21790,
C.cajan_21796, C.cajan_21809, C.cajan_21815, C.cajan_21818, C.cajan_21819, C.cajan_21846, C.cajan_21943, C.cajan_22044, C.cajan_22128, C.cajan_22268, C.cajan_22320, C.cajan_22451, C.cajan_22477, C.cajan_22554, C.cajan_22558, C.cajan_22635, C.cajan_22683, C.cajan_22810, C.cajan_22872, C.cajan_22939, C.cajan_22944, C.cajan_23026, C.cajan_23093, C.cajan_23100, C.cajan_23119,
C.cajan_23178, C.cajan_23179, C.cajan_23195, C.cajan_23209, C.cajan_23253, C.cajan_23358, C.cajan_23397, C.cajan_23408, C.cajan_23450, C.cajan_23472, C.cajan_23480, C.cajan_23520, C.cajan_23522, C.cajan_23771, C.cajan_23952, C.cajan_23972, C.cajan_23998, C.cajan_24018, C.cajan_24030, C.cajan_24147, C.cajan_24148, C.cajan_24230, C.cajan_24274, C.cajan_24465, C.cajan_24482,
C.cajan_24497, C.cajan_24507, C.cajan_24517, C.cajan_24800, C.cajan_24862, C.cajan_24927, C.cajan_25010, C.cajan_25024, C.cajan_25063, C.cajan_25071, C.cajan_25132, C.cajan_25143, C.cajan_25148, C.cajan_25192, C.cajan_25411, C.cajan_25493, C.cajan_25525, C.cajan_25577, C.cajan_25632, C.cajan_25791, C.cajan_25836, C.cajan_25868, C.cajan_25957, C.cajan_26023, C.cajan_26178,
C.cajan_26196, C.cajan_26265, C.cajan_26307, C.cajan_26529, C.cajan_26546, C.cajan_26548, C.cajan_26835, C.cajan_26947, C.cajan_26952, C.cajan_26961, C.cajan_27033, C.cajan_27120, C.cajan_27149, C.cajan_27367, C.cajan_27368, C.cajan_27371, C.cajan_27441, C.cajan_27476, C.cajan_27493, C.cajan_27588, C.cajan_27606, C.cajan_27640, C.cajan_27719, C.cajan_27911, C.cajan_27913,
C.cajan_27975, C.cajan_28012, C.cajan_28013, C.cajan_28015, C.cajan_28032, C.cajan_28119, C.cajan_28181, C.cajan_28220, C.cajan_28268, C.cajan_28311, C.cajan_28410, C.cajan_28552, C.cajan_28594, C.cajan_28612, C.cajan_28777, C.cajan_28836, C.cajan_28910, C.cajan_29074, C.cajan_29108, C.cajan_29113, C.cajan_29221, C.cajan_29245, C.cajan_29346, C.cajan_29384, C.cajan_29396,
C.cajan_29410, C.cajan_29477, C.cajan_29478, C.cajan_29488, C.cajan_29611, C.cajan_29773, C.cajan_29780, C.cajan_29784, C.cajan_29816, C.cajan_29827, C.cajan_29862, C.cajan_29906, C.cajan_29942, C.cajan_29993, C.cajan_30056, C.cajan_30096, C.cajan_30225, C.cajan_30227, C.cajan_30228, C.cajan_30235, C.cajan_30237, C.cajan_30241, C.cajan_30364, C.cajan_30368, C.cajan_30424,
C.cajan_30551, C.cajan_30576, C.cajan_30848, C.cajan_30893, C.cajan_30965, C.cajan_30983, C.cajan_31052, C.cajan_31097, C.cajan_31137, C.cajan_31139, C.cajan_31142, C.cajan_31223, C.cajan_31371, C.cajan_31496, C.cajan_31558, C.cajan_31616, C.cajan_31734, C.cajan_31792, C.cajan_31850, C.cajan_32013, C.cajan_32144, C.cajan_32299, C.cajan_32346, C.cajan_32360, C.cajan_32536,
C.cajan_32584, C.cajan_32591, C.cajan_32754, C.cajan_32783, C.cajan_32906, C.cajan_32924, C.cajan_33257, C.cajan_33261, C.cajan_33263, C.cajan_33363, C.cajan_33492, C.cajan_33536, C.cajan_33601, C.cajan_33661, C.cajan_33749, C.cajan_33791, C.cajan_33865, C.cajan_33872, C.cajan_33946, C.cajan_33968, C.cajan_34018, C.cajan_34085, C.cajan_34141, C.cajan_34146, C.cajan_34187,
C.cajan_34220, C.cajan_34221, C.cajan_34245, C.cajan_34323, C.cajan_34341, C.cajan_34412, C.cajan_34482, C.cajan_34486, C.cajan_34657, C.cajan_34689, C.cajan_34790, C.cajan_34853, C.cajan_34913, C.cajan_34927, C.cajan_35116, C.cajan_35143, C.cajan_35152, C.cajan_35326, C.cajan_35360, C.cajan_35378, C.cajan_35424, C.cajan_35557, C.cajan_35561, C.cajan_35566, C.cajan_35571,
C.cajan_35574, C.cajan_35576, C.cajan_35583, C.cajan_35621, C.cajan_35672, C.cajan_35773, C.cajan_35841, C.cajan_35846, C.cajan_35847, C.cajan_35860, C.cajan_35972, C.cajan_36220, C.cajan_36244, C.cajan_36279, C.cajan_36375, C.cajan_36445, C.cajan_36632, C.cajan_36815, C.cajan_36939, C.cajan_36944, C.cajan_36988, C.cajan_37003, C.cajan_37140, C.cajan_37225, C.cajan_37259,
C.cajan_37382, C.cajan_37431, C.cajan_37555, C.cajan_37794, C.cajan_37889, C.cajan_37920, C.cajan_37992, C.cajan_38043, C.cajan_38073, C.cajan_38078, C.cajan_38108, C.cajan_38129, C.cajan_38130, C.cajan_38209, C.cajan_38218, C.cajan_38223, C.cajan_38246, C.cajan_38586, C.cajan_38663, C.cajan_38677, C.cajan_38729, C.cajan_38759, C.cajan_38766, C.cajan_38782, C.cajan_38967,
C.cajan_38988, C.cajan_38991, C.cajan_39019, C.cajan_39022, C.cajan_39046, C.cajan_39068, C.cajan_39172, C.cajan_39202, C.cajan_39374, C.cajan_39391, C.cajan_39466, C.cajan_39528, C.cajan_39529, C.cajan_39607, C.cajan_39687, C.cajan_39696, C.cajan_39702, C.cajan_39763, C.cajan_39841, C.cajan_39868, C.cajan_39982, C.cajan_40030, C.cajan_40075, C.cajan_40086, C.cajan_40139,
C.cajan_40191, C.cajan_40256, C.cajan_40351, C.cajan_40384, C.cajan_40474, C.cajan_40559, C.cajan_40645, C.cajan_40647, C.cajan_40651, C.cajan_40685, C.cajan_40694, C.cajan_40916, C.cajan_41058, C.cajan_41143, C.cajan_41175, C.cajan_41234, C.cajan_41257, C.cajan_41485, C.cajan_41659, C.cajan_41846, C.cajan_41935, C.cajan_41936, C.cajan_41982, C.cajan_42058, C.cajan_42086,
C.cajan_42131, C.cajan_42144, C.cajan_42147, C.cajan_42149, C.cajan_42184, C.cajan_42211, C.cajan_42396, C.cajan_42470, C.cajan_42543, C.cajan_42616, C.cajan_42748, C.cajan_42750, C.cajan_42754, C.cajan_42787, C.cajan_42789, C.cajan_42871, C.cajan_42890, C.cajan_42940, C.cajan_43030, C.cajan_43033, C.cajan_43053, C.cajan_43086, C.cajan_43098, C.cajan_43202, C.cajan_43212,
C.cajan_43307, C.cajan_43369, C.cajan_43412, C.cajan_43418, C.cajan_43533, C.cajan_43637, C.cajan_43656, C.cajan_43756, C.cajan_43768, C.cajan_43858, C.cajan_43887, C.cajan_43894, C.cajan_44057, C.cajan_44239, C.cajan_44252, C.cajan_44262, C.cajan_44509, C.cajan_44591, C.cajan_44653, C.cajan_44930, C.cajan_45054, C.cajan_45199, C.cajan_45295, C.cajan_45342, C.cajan_45588,
C.cajan_45593, C.cajan_45655, C.cajan_45720, C.cajan_45833, C.cajan_45879, C.cajan_46056, C.cajan_46070, C.cajan_46327, C.cajan_46341, C.cajan_46399, C.cajan_46400, C.cajan_46427, C.cajan_46533, C.cajan_46580, C.cajan_46586, C.cajan_46652, C.cajan_46655, C.cajan_46737, C.cajan_46786, C.cajan_46912, C.cajan_46936, C.cajan_47046, C.cajan_47048, C.cajan_47069, C.cajan_47449,
C.cajan_47480, C.cajan_47518, C.cajan_47962, C.cajan_48353, C.cajan_48534, C.cajan_48616, C.cajan_48618, C.cajan_48677
